Pathway: Porphyrin metabolism - Pseudomonas simiae PCL1751
KEGG pathway pfw00860
Organism: Pseudomonas simiae PCL1751 (Prokaryotes > Bacteria > other Gammaproteobacteria > Pseudomonas)
Derived from the reference map by orthology, which does not show that the pathway is active here.
Class: Metabolism > Metabolism of cofactors and vitamins

[Heme biosynthesis, plants and bacteria, glutamate => heme (module M00121, complete in this genome)]
1. L-Glutamate => L-Glutamyl-tRNA(Glu). tRNA(Glu) + L-Glutamate + ATP <=> L-Glutamyl-tRNA(Glu) + Diphosphate + AMP (R05578, EC 6.1.1.17). Catalysed by glutamyl-tRNA synthetase: gltX (PF1751_v1c37120).
2. L-Glutamyl-tRNA(Glu) => (S)-4-Amino-5-oxopentanoate. L-Glutamyl-tRNA(Glu) + NADPH + H+ <=> (S)-4-Amino-5-oxopentanoate + tRNA(Glu) + NADP+ (R04109, EC 1.2.1.70). Catalysed by glutamyl-tRNA reductase: hemA (PF1751_v1c07060).
3. (S)-4-Amino-5-oxopentanoate => 5-Aminolevulinate. 5-Aminolevulinate <=> (S)-4-Amino-5-oxopentanoate (R02272, EC 5.4.3.8). Catalysed by glutamate-1-semialdehyde 2,1-aminomutase: hemL (PF1751_v1c48170).
4. 5-Aminolevulinate => Porphobilinogen. 2 5-Aminolevulinate <=> Porphobilinogen + 2 H2O (R00036, EC 4.2.1.24). Catalysed by porphobilinogen synthase: hemB (PF1751_v1c19700), hemB (PF1751_v1c53250).
5. Porphobilinogen => Hydroxymethylbilane. 4 Porphobilinogen + H2O <=> Hydroxymethylbilane + 4 Ammonia (R00084, EC 2.5.1.61). Catalysed by hydroxymethylbilane synthase: hemC (PF1751_v1c53420).
6. Hydroxymethylbilane => Uroporphyrinogen III. Hydroxymethylbilane <=> Uroporphyrinogen III + H2O (R03165, EC 4.2.1.75). Catalysed by uroporphyrinogen-III synthase: hemD (PF1751_v1c53410).
7. Uroporphyrinogen III => Coproporphyrinogen III. Uroporphyrinogen III <=> Coproporphyrinogen III + 4 CO2 (R03197, EC 4.1.1.37). Catalysed by uroporphyrinogen decarboxylase: hemE (PF1751_v1c03930).
8. Coproporphyrinogen III => Protoporphyrinogen IX. Coproporphyrinogen III + Oxygen <=> Protoporphyrinogen IX + 2 CO2 + 2 H2O (R03220, EC 1.3.3.3). Catalysed by coproporphyrinogen III oxidase: hemF (PF1751_v1c00230). Alternatively: Coproporphyrinogen III + 2 S-Adenosyl-L-methionine <=> Protoporphyrinogen IX + 2 CO2 + 2 L-Methionine + 2 5'-Deoxyadenosine (R06895, EC 1.3.98.3). Catalysed by oxygen-independent coproporphyrinogen III oxidase: hemN (PF1751_v1c40800).
9. Protoporphyrinogen IX => Protoporphyrin. Reaction R03222 or R09489 or R12605. No gene is listed for this step.
10. Protoporphyrin => Heme. Protoporphyrin + Fe2+ <=> Heme + 2 H+ (R00310, EC 4.98.1.1). Catalysed by protoporphyrin/coproporphyrin ferrochelatase: hemH (PF1751_v1c07250).

[Cobalamin biosynthesis, cobyrinate a,c-diamide => cobalamin (module M00122, complete in this genome)]
1. Cob(II)yrinate a,c diamide => Adenosyl cobyrinate a,c diamide. 2 ATP + 2 Cob(II)yrinate a,c diamide + [Reduced NADPH---hemoprotein reductase] <=> 2 Triphosphate + 2 Adenosyl cobyrinate a,c diamide + [Oxidized NADPH---hemoprotein reductase] (R12184, EC 2.5.1.17). Catalysed by cob(I)alamin adenosyltransferase: PF1751_v1c44230; cob(I)alamin adenosyltransferase: cobO (PF1751_v1c39850).
2. Adenosyl cobyrinate a,c diamide => Adenosyl cobyrinate hexaamide. Adenosyl cobyrinate a,c diamide + 4 L-Glutamine + 4 ATP + 4 H2O <=> Adenosyl cobyrinate hexaamide + 4 L-Glutamate + 4 Orthophosphate + 4 ADP (R05225, EC 6.3.5.10). Catalysed by adenosylcobyric acid synthase: cobQ (PF1751_v1c39800).
3. Adenosyl cobyrinate hexaamide => Adenosyl cobinamide. ATP + Adenosyl cobyrinate hexaamide + (R)-1-Aminopropan-2-ol <=> ADP + Orthophosphate + Adenosyl cobinamide (R07302, EC 6.3.1.10). Catalysed by adenosylcobinamide-phosphate synthase: cobD (PF1751_v1c39820).
4. Adenosyl cobinamide => Adenosyl cobinamide phosphate. Adenosyl cobinamide + ATP <=> Adenosyl cobinamide phosphate + ADP (R05221, EC 2.7.1.156). Catalysed by adenosylcobinamide kinase / adenosylcobinamide-phosphate guanylyltransferase: cobU (PF1751_v1c39790). Alternatively: Adenosyl cobinamide + GTP <=> Adenosyl cobinamide phosphate + GDP (R06558, EC 2.7.1.156). Catalysed by adenosylcobinamide kinase / adenosylcobinamide-phosphate guanylyltransferase: cobU.
- Alternative to steps 3-4: Adenosyl cobyrinate hexaamide => Adenosyl cobinamide phosphate. Adenosyl cobyrinate hexaamide + D-1-Aminopropan-2-ol O-phosphate + ATP <=> Adenosyl cobinamide phosphate + ADP + Orthophosphate (R06529, EC 6.3.1.10). Catalysed by adenosylcobinamide-phosphate synthase: cobD.
5. Adenosyl cobinamide phosphate => Adenosine-GDP-cobinamide. Adenosyl cobinamide phosphate + GTP <=> Adenosine-GDP-cobinamide + Diphosphate (R05222, EC 2.7.7.62). Catalysed by adenosylcobinamide kinase / adenosylcobinamide-phosphate guanylyltransferase: cobU.
6. New starting compound: Dimethylbenzimidazole => N1-(5-Phospho-alpha-D-ribosyl)-5,6-dimethylbenzimidazole. Nicotinate D-ribonucleotide + Dimethylbenzimidazole <=> Nicotinate + N1-(5-Phospho-alpha-D-ribosyl)-5,6-dimethylbenzimidazole + H+ (R04148, EC 2.4.2.21). Catalysed by nicotinate-nucleotide--dimethylbenzimidazole phosphoribosyltransferase: cobT (PF1751_v1c39780).
7. N1-(5-Phospho-alpha-D-ribosyl)-5,6-dimethylbenzimidazole => alpha-Ribazole. N1-(5-Phospho-alpha-D-ribosyl)-5,6-dimethylbenzimidazole + H2O <=> alpha-Ribazole + Orthophosphate (R04594, EC 3.1.3.73). Catalysed by alpha-ribazole phosphatase: cobC (PF1751_v1c39770).
8. Adenosine-GDP-cobinamide + alpha-Ribazole => Cobamide coenzyme. Cobamide coenzyme + GMP <=> Adenosine-GDP-cobinamide + alpha-Ribazole (R05223, EC 2.7.8.26). Catalysed by adenosylcobinamide-GDP ribazoletransferase: cobS (PF1751_v1c39760).

[Siroheme biosynthesis, glutamyl-tRNA => siroheme (module M00846, complete in this genome)]
1. L-Glutamyl-tRNA(Glu) => (S)-4-Amino-5-oxopentanoate. Reaction R04109 (hemA), as in step 2 of module M00121.
2. (S)-4-Amino-5-oxopentanoate => 5-Aminolevulinate. Reaction R02272 (hemL), as in step 3 of module M00121.
3. 5-Aminolevulinate => Porphobilinogen. Reaction R00036 (hemB), as in step 4 of module M00121.
4. Porphobilinogen => Hydroxymethylbilane. Reaction R00084 (hemC), as in step 5 of module M00121.
5. Hydroxymethylbilane => Uroporphyrinogen III. Reaction R03165 (hemD), as in step 6 of module M00121.
6. Uroporphyrinogen III => Precorrin 2. 2 S-Adenosyl-L-methionine + Uroporphyrinogen III <=> 2 S-Adenosyl-L-homocysteine + Precorrin 2 (R03194, EC 2.1.1.107). Catalysed by uroporphyrin-III C-methyltransferase / precorrin-2 dehydrogenase / sirohydrochlorin ferrochelatase: cysG (PF1751_v1c32130); uroporphyrin-III C-methyltransferase: cobA (PF1751_v1c41200); uroporphyrin-III C-methyltransferase: hemX (PF1751_v1c53400).
7. Precorrin 2 => Sirohydrochlorin. Precorrin 2 + NAD+ <=> Sirohydrochlorin + NADH + H+ (R03947, EC 1.3.1.76). Catalysed by uroporphyrin-III C-methyltransferase / precorrin-2 dehydrogenase / sirohydrochlorin ferrochelatase: cysG.
8. Sirohydrochlorin => Siroheme. Siroheme + 2 H+ <=> Fe2+ + Sirohydrochlorin (R02864, EC 4.99.1.4). Catalysed by uroporphyrin-III C-methyltransferase / precorrin-2 dehydrogenase / sirohydrochlorin ferrochelatase: cysG.

[Cobalamin biosynthesis, aerobic, uroporphyrinogen III => precorrin 2 => cobyrinate a,c-diamide (module M00925, partly present)]
1. Uroporphyrinogen III => Precorrin 2. Reaction R03194 (cysG, cobA, hemX), as in step 6 of module M00846.
2. Precorrin 2 => Precorrin 3A. S-Adenosyl-L-methionine + Precorrin 2 <=> S-Adenosyl-L-homocysteine + Precorrin 3A + H+ (R03948, EC 2.1.1.130). Catalysed by precorrin-2/cobalt-factor-2 C20-methyltransferase: cobI (PF1751_v1c05680).
3. Precorrin 3A => Precorrin 3B. Precorrin 3A + Oxygen + NADH + H+ <=> Precorrin 3B + NAD+ + H2O (R05217, EC 1.14.13.83). Catalysed by precorrin-3B synthase: cobG (PF1751_v1c05660).
4. Precorrin 3B => Precorrin 4. S-Adenosyl-L-methionine + Precorrin 3B <=> S-Adenosyl-L-homocysteine + Precorrin 4 (R05180, EC 2.1.1.131). Catalysed by cobalt-precorrin 5A hydrolase / cobalt-factor III methyltransferase / precorrin-3B C17-methyltransferase: cobJ (PF1751_v1c05690).
5. Precorrin 4 => Precorrin 5. S-Adenosyl-L-methionine + Precorrin 4 <=> S-Adenosyl-L-homocysteine + Precorrin 5 (R05181, EC 2.1.1.133). Catalysed by precorrin-4/cobalt-precorrin-4 C11-methyltransferase: cobM (PF1751_v1c23300).
6. Precorrin 5 => Precorrin 6X. Precorrin 6X + Acetate + S-Adenosyl-L-homocysteine <=> Precorrin 5 + S-Adenosyl-L-methionine + H2O (R05219, EC 2.1.1.152). Catalysed by precorrin-6A synthase: cobF (PF1751_v1c21430).
7. Precorrin 6X => Precorrin 6Y. Precorrin 6Y + NADP+ <=> Precorrin 6X + NADPH + H+ (R05150, EC 1.3.1.54). Catalysed by precorrin-6A/cobalt-precorrin-6A reductase: cobK (PF1751_v1c05640).
8. Precorrin 6Y => Precorrin 8X. 2 S-Adenosyl-L-methionine + Precorrin 6Y <=> 2 S-Adenosyl-L-homocysteine + Precorrin 8X + CO2 (R05149, EC 2.1.1.132). Catalysed by precorrin-6B C5,15-methyltransferase / cobalt-precorrin-6B C5,C15-methyltransferase: cobL (PF1751_v1c05650).
9. Precorrin 8X <=> Hydrogenobyrinate (R05177, EC 5.4.99.61). Catalysed by precorrin-8X/cobalt-precorrin-8 methylmutase: cobH (PF1751_v1c05670).
10. Hydrogenobyrinate => Hydrogenobyrinate a,c diamide. Hydrogenobyrinate + 2 L-Glutamine + 2 ATP + 2 H2O <=> Hydrogenobyrinate a,c diamide + 2 Orthophosphate + 2 L-Glutamate + 2 ADP (R05224, EC 6.3.5.9). Catalysed by cobyrinic acid a,c-diamide synthase: cobB (PF1751_v1c39840).
11. Hydrogenobyrinate a,c diamide => Cob(II)yrinate a,c diamide. Hydrogenobyrinate a,c diamide + Cobalt ion + ATP + H2O <=> Cob(II)yrinate a,c diamide + Orthophosphate + ADP + H+ (R05227, EC 6.6.1.2). Catalysed by cobaltochelatase CobN: cobN (PF1751_v1c23350).

[Cobalamin biosynthesis, anaerobic, uroporphyrinogen III => sirohydrochlorin => cobyrinate a,c-diamide (module M00924, partly present)]
1. Uroporphyrinogen III => Precorrin 2. Reaction R03194 (cysG, cobA, hemX), as in step 6 of module M00846.
2. Precorrin 2 => Sirohydrochlorin. Reaction R03947 (cysG), as in step 7 of module M00846.
3. Sirohydrochlorin => Cobalt-sirohydrochlorin. Reaction R05807. No gene is listed for this step.
4. Cobalt-sirohydrochlorin => Cobalt-factor III. Cobalt-sirohydrochlorin + S-Adenosyl-L-methionine <=> Cobalt-factor III + S-Adenosyl-L-homocysteine (R05808, EC 2.1.1.151). Catalysed by precorrin-2/cobalt-factor-2 C20-methyltransferase: cobI.
5. Cobalt-factor III => Cobalt-precorrin 4. S-Adenosyl-L-methionine + Cobalt-factor III + Reduced acceptor <=> S-Adenosyl-L-homocysteine + Cobalt-precorrin 4 + Acceptor (R11580, EC 2.1.1.272). Catalysed by cobalt-precorrin 5A hydrolase / cobalt-factor III methyltransferase / precorrin-3B C17-methyltransferase: cobJ.
6. Cobalt-precorrin 4 => Cobalt-precorrin 5A. Cobalt-precorrin 4 + S-Adenosyl-L-methionine <=> Cobalt-precorrin 5A + S-Adenosyl-L-homocysteine (R05810, EC 2.1.1.271). Catalysed by precorrin-4/cobalt-precorrin-4 C11-methyltransferase: cobM.
7. Cobalt-precorrin 5A => Cobalt-precorrin 5B. Cobalt-precorrin 5A + H2O <=> Cobalt-precorrin 5B + Acetaldehyde (R07772, EC 3.7.1.12). Catalysed by cobalt-precorrin 5A hydrolase: cobE (PF1751_v1c23310); cobalt-precorrin 5A hydrolase / cobalt-factor III methyltransferase / precorrin-3B C17-methyltransferase: cobJ.
8. Cobalt-precorrin 5B => Cobalt-precorrin 6. Reaction R07773. No gene is listed for this step.
9. Cobalt-precorrin 6 => Cobalt-dihydro-precorrin 6. Cobalt-precorrin 6 + NADH + H+ <=> Cobalt-dihydro-precorrin 6 + NAD+ (R05812, EC 1.3.1.106). Catalysed by precorrin-6A/cobalt-precorrin-6A reductase: cobK.
10. Cobalt-dihydro-precorrin 6 => Cobalt-precorrin 7. Cobalt-dihydro-precorrin 6 + S-Adenosyl-L-methionine <=> Cobalt-precorrin 7 + S-Adenosyl-L-homocysteine + CO2 (R07774, EC 2.1.1.196). Catalysed by precorrin-6B C5,15-methyltransferase / cobalt-precorrin-6B C5,C15-methyltransferase: cobL.
11. Cobalt-precorrin 7 => Cobalt-precorrin 8. Cobalt-precorrin 7 + S-Adenosyl-L-methionine <=> Cobalt-precorrin 8 + S-Adenosyl-L-homocysteine (R07775, EC 2.1.1.289). Catalysed by precorrin-6B C5,15-methyltransferase / cobalt-precorrin-6B C5,C15-methyltransferase: cobL.
12. Cobalt-precorrin 8 <=> Cobyrinate (R05814, EC 5.4.99.60). Catalysed by precorrin-8X/cobalt-precorrin-8 methylmutase: cobH.
13. Cobyrinate => Cob(II)yrinate a,c diamide. Cobyrinate + 2 L-Glutamine + 2 ATP + 2 H2O <=> Cob(II)yrinate a,c diamide + 2 L-Glutamate + 2 ADP + 2 Orthophosphate (R05815, EC 6.3.5.11). Catalysed by cobyrinic acid a,c-diamide synthase: cobB.

[Further reactions]
- Coproporphyrin III => Fe-coproporphyrin III. Fe-coproporphyrin III + 2 H+ <=> Coproporphyrin III + Fe2+ (R11329, EC 4.99.1.9). Catalysed by protoporphyrin/coproporphyrin ferrochelatase: hemH.
- Cob(I)yrinate a,c diamide => Adenosyl cobyrinate a,c diamide. Cob(I)yrinate a,c diamide + ATP <=> Adenosyl cobyrinate a,c diamide + Triphosphate (R05220, EC 2.5.1.17). Catalysed by cob(I)alamin adenosyltransferase: PF1751_v1c44230; cob(I)alamin adenosyltransferase: cobO.
- Uroporphyrinogen I => Coproporphyrinogen I. Uroporphyrinogen I <=> Coproporphyrinogen I + 4 CO2 (R04972, EC 4.1.1.37). Catalysed by uroporphyrinogen decarboxylase: hemE.
- Protoporphyrin => Magnesium protoporphyrin. ATP + Protoporphyrin + Magnesium cation + H2O <=> ADP + Orthophosphate + Magnesium protoporphyrin + 2 H+ (R03877, EC 6.6.1.1). Catalysed by magnesium chelatase subunit I: bchI (PF1751_v1c23360).
- Fe2+ => Fe3+. Oxygen + 4 Fe2+ + 4 H+ <=> 4 Fe3+ + 2 H2O (R00078, EC 1.16.3.1). Catalysed by bacterioferritin: PF1751_v1c05330, bfr (PF1751_v1c11010), bfr (PF1751_v1c49240).
- Heme => Heme O. Heme + H2O + trans,trans-Farnesyl diphosphate <=> Heme O + Diphosphate (R07411, EC 2.5.1.141). Catalysed by heme o synthase: cyoE (PF1751_v1c00670), cyoE (PF1751_v1c45820).
- Heme O => Heme A. Heme O + H2O + 2 Acceptor <=> Heme A + 2 Reduced acceptor (R07412, EC 1.17.99.9). Catalysed by heme a synthase: ctaA (PF1751_v1c00660).
- Heme => Biliverdin-IX-delta + Fe2+. Heme + 3 Reduced acceptor + 3 Oxygen <=> Biliverdin-IX-delta + CO + Fe2+ + 3 Acceptor + 3 H2O (R11816, EC 1.14.99.58). Catalysed by heme oxygenase (biliverdin-IX-beta and delta-forming): hemO (PF1751_v1c44610); heme oxygenase (biliverdin-IX-beta and delta-forming): PF1751_v1c44780.
- Heme => Biliverdin-IX-beta + Fe2+. Heme + 3 Reduced acceptor + 3 Oxygen <=> Biliverdin-IX-beta + CO + Fe2+ + 3 Acceptor + 3 H2O (R11817, EC 1.14.99.58). Catalysed by heme oxygenase (biliverdin-IX-beta and delta-forming): hemO; heme oxygenase (biliverdin-IX-beta and delta-forming): PF1751_v1c44780.
- Cob(I)alamin => Cobamide coenzyme. ATP + Cob(I)alamin <=> Triphosphate + Cobamide coenzyme (R01492, EC 2.5.1.17). Catalysed by cob(I)alamin adenosyltransferase: PF1751_v1c44230; cob(I)alamin adenosyltransferase: cobO.
- Cobinamide => Adenosyl cobinamide. ATP + Cobinamide <=> Triphosphate + Adenosyl cobinamide (R07268, EC 2.5.1.17). Catalysed by cob(I)alamin adenosyltransferase: PF1751_v1c44230; cob(I)alamin adenosyltransferase: cobO.

[Modules complete in this genome]
- Heme biosynthesis, plants and bacteria, glutamate => heme (M00121)
- Cobalamin biosynthesis, cobyrinate a,c-diamide => cobalamin (M00122)
- Siroheme biosynthesis, glutamyl-tRNA => siroheme (M00846)
